Protein homeostasis > protein quality control > ribosome-associated chaperone activities
Solanum lycopersicum, MapMan bin assignment (MapMan store resource 539)

Identifier: 19.1.2
Parent bin: Protein homeostasis > protein quality control
Child terms with annotated genes: Protein homeostasis > protein quality control > ribosome-associated chaperone activities > NAC chaperone heterodimer (6); Protein homeostasis > protein quality control > ribosome-associated chaperone activities > co-chaperone (Jjj1) (2); Protein homeostasis > protein quality control > ribosome-associated chaperone activities > co-chaperone (ZRF) (1)

Protein homeostasis > protein quality control > ribosome-associated chaperone activities > NAC chaperone heterodimer (6):
BTF3 LOC101251235 LOC101252667 LOC101260092 Solyc06g050640 Solyc09g010330

Protein homeostasis > protein quality control > ribosome-associated chaperone activities > co-chaperone (Jjj1) (2):
LOC101268858, LOC101256665

Protein homeostasis > protein quality control > ribosome-associated chaperone activities > co-chaperone (ZRF) (1):
- Solyc01g096700
